Protein translocation > nucleus > nucleocytoplasmic transport > cargo receptor activities > import karyopherin (IMPA)
Tarenaya hassleriana, MapMan bin assignment (PLAZA 5.0)

Identifier: 23.5.1.2.1
Parent bin: Protein translocation > nucleus > nucleocytoplasmic transport > cargo receptor activities

Genes assigned to this bin (9):
THA.LOC104801294, THA.LOC104816324, THA.LOC104816862, THA.LOC104818897, THA.LOC104820277, THA.LOC104820584, THA.LOC104821791, THA.LOC104825950, THA.LOC104827087
